Pathway: Cornified envelope formation - Lacinutrix sp. Bg11-31
KEGG pathway laci04382
Organism: Lacinutrix sp. Bg11-31 (Prokaryotes > Bacteria > Bacteroidota > Lacinutrix)
The steps and any description are KEGG's general ones. This genome's genes are matched to them by orthology.
Class: Organismal Systems > Development and regeneration

Genes:
  CW733_06340: glycosyl hydrolase family 30 [K01201; EC 3.2.1.45]
  hutH (CW733_05340): histidine ammonia-lyase [K01745; EC 4.3.1.3]
